Folate transport and metabolism - Aneurinibacillus uraniidurans
KEGG pathway aud04981
Organism: Aneurinibacillus uraniidurans (Prokaryotes > Bacteria > Bacilli > Aneurinibacillus)
Genes are placed on KEGG's reference pathway by orthology. The organism may not use every step.
Only part of this genome's gene assignments is listed here.
Class: Organismal Systems > Digestive system

## Genes
* metH (PO771_02170): 5-methyltetrahydrofolate--homocysteine methyltransferase [K00548; EC 2.1.1.13]
* thyA (PO771_09800): thymidylate synthase [K00560; EC 2.1.1.45]
* PO771_01080: serine hydroxymethyltransferase [K00600; EC 2.1.2.1]
